(R)-pantothenate biosynthesis in Fusarium mangiferae

Class: Cofactor biosynthesis. Proteins placed by automatic annotation (unreviewed entries).

Sub-pathway: (R)-pantoate from 3-methyl-2-oxobutanoate
Step 1 of 2: 3-methyl-2-oxobutanoate hydroxymethyltransferase (EC 2.1.2.11). Genes: FMAN_03265 (A0A1L7TFC5)
  (6R)-5,10-methylene-5,6,7,8-tetrahydrofolate + 3-methyl-2-oxobutanoate + H2O = 2-dehydropantoate + (6S)-5,6,7,8-tetrahydrofolate [RHEA:11824]

Sub-pathway: (R)-pantothenate from (R)-pantoate and beta-alanine
Step 1 of 1: pantoate--beta-alanine ligase (AMP-forming) (EC 6.3.2.1). Genes: FMAN_12626 (A0A1L7U142)
  (R)-pantoate + beta-alanine + ATP = (R)-pantothenate + AMP + diphosphate + H(+) [RHEA:10912]
